Fructose and mannose metabolism in Corynebacterium ulcerans BR AD22
Subsystem of AGORA2 Corynebacterium ulcerans BR AD22, a genome-scale metabolic model of Corynebacterium ulcerans BR AD22, version 2.01. It holds 12 reactions and 19 genes.

- D-Allose + ATP ⇌ ADP + D-Allose 6-phosphate + proton in the cytosol. ATP:D-allose 6-phosphotransferase, encoded by WP_013912636.1.
- beta-D-Fructose 2-phosphate + Water ⇌ D-Fructose + proton + hydrogenphosphate in the cytosol. D-Fructose 2-phosphate phosphatase, encoded by WP_013912325.1.
- ATP + D-Fructose → ADP + D-Fructose 1-phosphate + proton in the cytosol. Ketohexokinase (EC 2.7.1.3), encoded by CULC22_RS03940.
- D-Fructose 1-phosphate ⇌ Dihydroxyacetone phosphate + D-Glyceraldehyde in the cytosol. D-Fructose 1-Phosphate D-Glyceraldehyde-3-Phosphate-Lyase (EC 4.1.2.13), encoded by CULC22_RS10605.
- ATP + D-Glyceraldehyde → ADP + Glyceraldehyde 3-phosphate + proton in the cytosol. Triokinase (EC 2.7.1.28), encoded by CULC22_RS07395 or WP_042891768.1.
- D-glucose ⇌ D-Fructose in the cytosol. xylose isomerase (EC 5.3.1.5), encoded by CULC22_RS03485 or WP_013911068.1.
- ATP + L-fucose → ADP + L-Fucose 1-phosphate + proton in the cytosol. Fucokinase (EC 2.7.1.52), encoded by CULC22_RS06815 or WP_013911702.1.
- ATP + D-Mannose → ADP + proton + D-Mannose 6-phosphate in the cytosol. Hexokinase (D-Mannose:ATP) (EC 2.7.1.1, 2.7.1.7), no gene assigned.
- D-Mannose 6-phosphate ⇌ D-Fructose 6-phosphate in the cytosol. Mannose-6-Phosphate Isomerase (EC 5.3.1.8), encoded by CULC22_RS02845 or WP_013910948.1.
- ADP + D-Fructose 6-phosphate ⇌ AMP + D-Fructose 1,6-bisphosphate + proton in the cytosol. ADP:D-fructose-6-phosphate 1-phosphotransferase, encoded by WP_013910921.1 or CULC22_RS02700.
- D-Mannose 1-phosphate ⇌ D-Mannose 6-phosphate in the cytosol. Phosphomannomutase (EC 5.4.2.8), encoded by WP_013910617.1 or CULC22_RS02640 or CULC22_RS02835.
- Water + Nicotinamide adenine dinucleotide + Salicylaldehyde ⇌ 2 proton + Nicotinamide adenine dinucleotide - reduced + Salicylic acid, o-Hydroxybenzoic acid in the cytosol. salicylaldehyde:NAD+ oxidoreductase, encoded by WP_013910626.1 or CULC22_RS01105.